Organism: Cucumis sativus
Source: MapMan bin assignment (MapMan store resource 536)

Genes assigned to this bin (1):
- csav3_2g007260

MapMan bin: Vesicle trafficking > anterograde trafficking > vesicle tethering > TRAPP-I tethering complex > component TRAPPC4/TRS23
Identifier: 22.1.3.1.4
Parent bin: Vesicle trafficking > anterograde trafficking > vesicle tethering > TRAPP-I tethering complex
